L-threonine degradation via oxydo-reductase pathway in Chryseobacterium geocarposphaerae

Class: Amino-acid degradation. Proteins placed by automatic annotation (unreviewed entries).

Sub-pathway: glycine from L-threonine
Step 2 of 2: glycine C-acetyltransferase (EC 2.3.1.29). Genes: kbl (CLV73_0121, A0A2M9C5Q6)
  glycine + acetyl-CoA = (2S)-2-amino-3-oxobutanoate + CoA [RHEA:20736]
